# EEF1A2
Organism: Homo sapiens

Predicted complexes listed under this subunit:
EEF1A2, PBDC1 [hu.MAP, hu.MAP2]
EEF1A2, TTLL12, PBDC1 [hu.MAP2]
NXPH2, EEF1A2, EEF1AKMT1 [hu.MAP2]
NXPH2, EEF1A2, TTLL12, PBDC1 [hu.MAP2]